Organism: Arthrobacter glacialis. Proteins placed by automatic annotation (unreviewed entries).

Other members. Genes: CVS27_00960 (A0A2S4A1X9)

Pathway: acetoin degradation (ketone degradation) in Arthrobacter glacialis.
